Quorum sensing - Xanthomonas perforans
KEGG pathway xpe02024
Organism: Xanthomonas perforans (Prokaryotes > Bacteria > other Gammaproteobacteria > Xanthomonas)
Genes are placed on KEGG's reference pathway by orthology. The organism may not use every step.
Class: Cellular Processes > Cellular community - prokaryotes

Quorum sensing (QS) is a regulatory system that allows bacteria to share information about cell density and adjust gene expression accordingly. All QS bacteria produce and release chemical signal molecules called autoinducers (AIs) that increase in concentration as a function of cell density. The most commonly studied AIs belong to one of the following three categories: acylated homoserine lactones, also referred to as AI-1, used by Gram-negative bacteria; peptide signals, used by Gram-positive bacteria; and AI-2, used by both Gram-negative and Gram-positive bacteria. QS can be divided into at least 4 steps: production of AIs by the bacterial cell; release of AIs, either actively or passively, into the surrounding environment; recognition of AIs by specific receptors; and leading to changes in gene regulation once they exceed a threshold concentration. The processes controlled by QS include virulence, competence, conjugation, antibiotic production, motility, sporulation, and biofilm formation.

## Interactions and regulation (reference wiring, genes placed by orthology)
* BJD13_06970 [ACSL] is linked to BJD13_06980 [rpfC] via cis-11-Methyl-2-dodecenoic acid.
* BJD13_06980 [rpfC] activates BJD13_06990 [rpfG] by phosphorylation.
* BJD13_06990 [rpfG] acts indirectly on BJD13_21515 [xagA], BJD13_21520 [xagB], BJD13_21525 [xagC] and BJD13_07590 [gmuG].
* BJD13_06975 [rpfF] is linked to BJD13_06980 [rpfC] via cis-11-Methyl-2-dodecenoic acid.
* BJD13_14460 [crp]/BJD13_11315 [crp] induces expression of BJD13_02375 [zur].

## Genes
* BJD13_07925: RNA chaperone Hfq [K03666]
* BJD13_14500: anthranilate synthase component I [K01657; EC 4.1.3.27]
* BJD13_14485: anthranilate/aminodeoxychorismate synthase component II [K01658; EC 4.1.3.27]
* BJD13_14160: 3-deoxy-7-phosphoheptulonate synthase [K01626; EC 2.5.1.54]
* BJD13_11770: 3-deoxy-7-phosphoheptulonate synthase [K01626; EC 2.5.1.54]
* BJD13_12925: DNA-binding response regulator [K07667]
* BJD13_01685: LuxR family transcriptional regulator [K07782]
* BJD13_01490: type II/IV secretion system family protein [K20527; EC 7.4.2.8]
* BJD13_01495: conjugal transfer protein TrbC [K20528]
* BJD13_01500: hypothetical protein [K20529]
* BJD13_01505: type IV secretion system protein VirB4 [K20530; EC 7.4.2.8]
* BJD13_01510: conjugal transfer protein [K20266]
* BJD13_01085: P-type conjugative transfer protein TrbJ [K20266]
* BJD13_01515: P-type conjugative transfer protein TrbL [K07344]
* BJD13_01520: conjugal transfer protein TrbF [K20531]
* BJD13_01525: P-type conjugative transfer protein TrbG [K20532]
* BJD13_01530: conjugal transfer protein TrbI [K20533]
* BJD13_21325: pectate lyase [K01728; EC 4.2.2.2]
* BJD13_01705: pectate lyase [K01728; EC 4.2.2.2]
* BJD13_06975: enoyl-CoA hydratase [K13816]
* BJD13_14550: peptidase M4 family protein [K20273]
* BJD13_06970: long-chain-fatty-acid--CoA ligase [K01897; EC 6.2.1.3]
* BJD13_06980: hybrid sensor histidine kinase/response regulator [K10715; EC 2.7.13.3]
* BJD13_06990: two-component system response regulator [K13815]
* BJD13_14460: transcriptional regulator Crp [K10914]
* BJD13_11315: cyclic nucleotide-binding protein [K10914]
* BJD13_02375: Fur family transcriptional regulator [K09823]
* BJD13_21515: hypothetical protein [K20326]
* BJD13_21520: glycosyltransferase [K20327]
* BJD13_21525: hypothetical protein [K20328]
* BJD13_07590: beta-mannosidase [K01218; EC 3.2.1.78]
* BJD13_19970: GTP cyclohydrolase [K01497; EC 3.5.4.25]
* BJD13_13005: riboflavin biosynthesis protein RibD [K11752; EC 3.5.4.26, 1.1.1.193]
* BJD13_02395: multidrug transporter [K18139]
* BJD13_17005: membrane protein insertase YidC [K03217]
* BJD13_12140: peptidase S8 [K14645; EC 3.4.21.-]
* BJD13_12145: peptidase S8 [K14645; EC 3.4.21.-]
* BJD13_12150: peptidase S8 [K14645; EC 3.4.21.-]
* BJD13_21410: protease [K14645; EC 3.4.21.-]
* BJD13_21420: protease [K14645; EC 3.4.21.-]
* BJD13_11995: preprotein translocase subunit SecE [K03073]
* BJD13_03120: preprotein translocase subunit SecG [K03075]
* BJD13_11820: preprotein translocase subunit SecY [K03076]
* BJD13_03940: preprotein translocase subunit YajC [K03210]
* BJD13_12780: preprotein translocase subunit SecA [K03070; EC 7.4.2.8]
* BJD13_03720: signal recognition particle-docking protein FtsY [K03110]
* BJD13_15950: protein-export chaperone SecB [K03071]
* BJD13_10190: signal recognition particle protein [K03106; EC 3.6.5.4]
* BJD13_23065: phospholipase C, phosphocholine-specific [K01114; EC 3.1.4.3]
* BJD13_11640: phospholipase C, phosphocholine-specific [K01114; EC 3.1.4.3]
